A KEGG organism pathway
Organism: Dermatobacter hominis (Prokaryotes > Bacteria > Actinomycetota > Dermatobacter)
Projected from a reference pathway through KEGG orthologs, so not all of it need apply to this organism.

[Reaction sequence 1]
(1) Pyruvate => (S)-2-Acetolactate. (S)-2-Acetolactate + CO2 <=> 2 Pyruvate (R00226, EC 2.2.1.6). Catalysed by acetolactate synthase I/II/III large subunit: LH044_02985, LH044_06065; acetolactate synthase I/III small subunit: ilvN (LH044_06060).
(2) (S)-2-Acetolactate <=> 3-Hydroxy-3-methyl-2-oxobutanoic acid (R05071, EC 1.1.1.86). Catalysed by ketol-acid reductoisomerase: ilvC (LH044_06045).
(3) 3-Hydroxy-3-methyl-2-oxobutanoic acid <=> (R)-2,3-Dihydroxy-3-methylbutanoate. (R)-2,3-Dihydroxy-3-methylbutanoate + NADP+ <=> 3-Hydroxy-3-methyl-2-oxobutanoic acid + NADPH + H+ (R04440, EC 1.1.1.86). Catalysed by ketol-acid reductoisomerase: ilvC.
Alternative to steps 2-3: (S)-2-Acetolactate => (R)-2,3-Dihydroxy-3-methylbutanoate. (R)-2,3-Dihydroxy-3-methylbutanoate + NADP+ <=> (S)-2-Acetolactate + NADPH + H+ (R04439, EC 1.1.1.86). Catalysed by ketol-acid reductoisomerase: ilvC.
(4) (R)-2,3-Dihydroxy-3-methylbutanoate => 3-Methyl-2-oxobutanoic acid. (R)-2,3-Dihydroxy-3-methylbutanoate <=> 3-Methyl-2-oxobutanoic acid + H2O (R04441, EC 4.2.1.9). Catalysed by dihydroxy-acid dehydratase: ilvD (LH044_06095).
(5) 3-Methyl-2-oxobutanoic acid => L-Valine. L-Valine + 2-Oxoglutarate <=> 3-Methyl-2-oxobutanoic acid + L-Glutamate (R01214, EC 2.6.1.42). Catalysed by branched-chain amino acid aminotransferase: LH044_05910, LH044_19940.
(6) New starting compound: 2-Oxobutanoate => (S)-2-Aceto-2-hydroxybutanoate. Pyruvate + 2-Oxobutanoate <=> (S)-2-Aceto-2-hydroxybutanoate + CO2 (R08648, EC 2.2.1.6). Catalysed by acetolactate synthase I/II/III large subunit: LH044_02985, LH044_06065; acetolactate synthase I/III small subunit: ilvN.
(7) (S)-2-Aceto-2-hydroxybutanoate <=> (R)-3-Hydroxy-3-methyl-2-oxopentanoate (R05069, EC 1.1.1.86). Catalysed by ketol-acid reductoisomerase: ilvC.
(8) (R)-3-Hydroxy-3-methyl-2-oxopentanoate <=> (R)-2,3-Dihydroxy-3-methylpentanoate. (R)-2,3-Dihydroxy-3-methylpentanoate + NADP+ <=> (R)-3-Hydroxy-3-methyl-2-oxopentanoate + NADPH + H+ (R05068, EC 1.1.1.86). Catalysed by ketol-acid reductoisomerase: ilvC.
(9) (R)-2,3-Dihydroxy-3-methylpentanoate => (S)-3-Methyl-2-oxopentanoic acid. (R)-2,3-Dihydroxy-3-methylpentanoate <=> (S)-3-Methyl-2-oxopentanoic acid + H2O (R05070, EC 4.2.1.9). Catalysed by dihydroxy-acid dehydratase: ilvD.
(10) (S)-3-Methyl-2-oxopentanoic acid => L-Isoleucine. L-Isoleucine + 2-Oxoglutarate <=> (S)-3-Methyl-2-oxopentanoic acid + L-Glutamate (R02199, EC 2.6.1.42). Catalysed by branched-chain amino acid aminotransferase: LH044_05910, LH044_19940.

[Reaction sequence 2]
(1) 3-Methyl-2-oxobutanoic acid + Acetyl-CoA => alpha-Isopropylmalate. alpha-Isopropylmalate + CoA <=> Acetyl-CoA + 3-Methyl-2-oxobutanoic acid + H2O (R01213, EC 2.3.3.13). Catalysed by 2-isopropylmalate synthase: cimA (LH044_05905), leuA (LH044_18980).
(2) alpha-Isopropylmalate <=> (2R,3S)-3-Isopropylmalate. alpha-Isopropylmalate <=> 2-Isopropylmaleate + H2O (R03968, EC 4.2.1.33). Catalysed by 3-isopropylmalate/(R)-2-methylmalate dehydratase large subunit: leuC (LH044_05945); 3-isopropylmalate/(R)-2-methylmalate dehydratase small subunit: leuD (LH044_05950). Then: (2R,3S)-3-Isopropylmalate <=> 2-Isopropylmaleate + H2O (R04001, EC 4.2.1.33). Catalysed by 3-isopropylmalate/(R)-2-methylmalate dehydratase large subunit: leuC; 3-isopropylmalate/(R)-2-methylmalate dehydratase small subunit: leuD.
(3) (2R,3S)-3-Isopropylmalate => 4-Methyl-2-oxopentanoate. (2R,3S)-3-Isopropylmalate + NAD+ <=> (2S)-2-Isopropyl-3-oxosuccinate + NADH + H+ (R04426, EC 1.1.1.85). Catalysed by 3-isopropylmalate dehydrogenase: LH044_05915. Then: 4-Methyl-2-oxopentanoate + CO2 <=> (2S)-2-Isopropyl-3-oxosuccinate (R01652). Non-enzymatic.

[Reaction sequence 3 (genes listed for only part of it)]
(1) Pyruvate => (R)-2-Methylmalate. Reaction R07399. No gene is listed for this step.
(2) (R)-2-Methylmalate => 2-Methylmaleate. (R)-2-Methylmalate <=> 2-Methylmaleate + H2O (R03896, EC 4.2.1.35). Catalysed by 3-isopropylmalate/(R)-2-methylmalate dehydratase large subunit: leuC; 3-isopropylmalate/(R)-2-methylmalate dehydratase small subunit: leuD.
(3) 2-Methylmaleate => D-erythro-3-Methylmalate. 2-Methylmaleate + H2O <=> D-erythro-3-Methylmalate (R03898, EC 4.2.1.35). Catalysed by 3-isopropylmalate/(R)-2-methylmalate dehydratase large subunit: leuC; 3-isopropylmalate/(R)-2-methylmalate dehydratase small subunit: leuD.
(4) D-erythro-3-Methylmalate => 2-Oxobutanoate. 2-Oxobutanoate + CO2 + NADH + H+ <=> D-erythro-3-Methylmalate + NAD+ (R00994, EC 1.1.1.85). Catalysed by 3-isopropylmalate dehydrogenase: LH044_05915.

[Further reactions]
L-Threonine => 2-Oxobutanoate. L-Threonine <=> 2-Oxobutanoate + Ammonia (R00996, EC 4.3.1.19). Catalysed by threonine dehydratase: LH044_16640.
L-Leucine <=> 4-Methyl-2-oxopentanoate. L-Leucine + 2-Oxoglutarate <=> 4-Methyl-2-oxopentanoate + L-Glutamate (R01090, EC 2.6.1.42). Catalysed by branched-chain amino acid aminotransferase: LH044_05910, LH044_19940.

[Compounds on the reference map, across all species]
Pyruvate; Acetyl-CoA; 2-Oxobutanoate; L-Leucine; 3-Methyl-2-oxobutanoic acid; L-Valine; L-Threonine; 4-Methyl-2-oxopentanoate; L-Isoleucine; (S)-3-Methyl-2-oxopentanoic acid; 2-Methylmaleate; alpha-Isopropylmalate; (R)-2-Methylmalate; 2-Isopropylmaleate; 3-Hydroxy-3-methyl-2-oxobutanoic acid; (2S)-2-Isopropyl-3-oxosuccinate; (R)-2,3-Dihydroxy-3-methylbutanoate; (2R,3S)-3-Isopropylmalate; (S)-2-Aceto-2-hydroxybutanoate; (R)-2,3-Dihydroxy-3-methylpentanoate; (S)-2-Acetolactate; D-erythro-3-Methylmalate; (R)-3-Hydroxy-3-methyl-2-oxopentanoate

Name of this pathway: Valine, leucine and isoleucine biosynthesis - Dermatobacter hominis
KEGG pathway dhi00290
Class: Metabolism > Amino acid metabolism

[Modules complete in this genome]
Valine/isoleucine biosynthesis, pyruvate => valine / 2-oxobutanoate => isoleucine (M00019)
Isoleucine biosynthesis, threonine => 2-oxobutanoate => isoleucine (M00570)
Leucine biosynthesis, 2-oxoisovalerate => 2-oxoisocaproate (M00432)

[Related pathways]
Glycine, serine and threonine metabolism; Valine, leucine and isoleucine degradation; Pyruvate metabolism
